Glyoxylate and dicarboxylate metabolism - Bradyrhizobium diazoefficiens USDA 110
KEGG pathway bja00630
Organism: Bradyrhizobium diazoefficiens USDA 110 (Prokaryotes > Bacteria > Alphaproteobacteria > Bradyrhizobium)
Genes are placed on KEGG's reference pathway by orthology. The organism may not use every step.
Class: Metabolism > Carbohydrate metabolism

[Glyoxylate cycle (module M00012, complete in this genome)]
Step 1: Acetyl-CoA + Oxaloacetate <=> Citrate. Citrate + CoA <=> Acetyl-CoA + H2O + Oxaloacetate (R00351, EC 2.3.3.1). Catalysed by citrate synthase: bll6374, cis (blr0183), gltA (blr4839), cisZ (bll0182).
Step 2: Citrate <=> cis-Aconitate. Citrate <=> cis-Aconitate + H2O (R01325, EC 4.2.1.3). Catalysed by aconitate hydratase: acnA (bll0466).
Step 3: cis-Aconitate <=> Isocitrate. Isocitrate <=> cis-Aconitate + H2O (R01900, EC 4.2.1.3). Catalysed by aconitate hydratase: acnA.
Step 4: Isocitrate => Glyoxylate. Isocitrate <=> Succinate + Glyoxylate (R00479, EC 4.1.3.1). Catalysed by isocitrate/methylisocitrate lyase: blr2455.
Step 5: Acetyl-CoA + Glyoxylate <=> (S)-Malate. (S)-Malate + CoA <=> Acetyl-CoA + H2O + Glyoxylate (R00472, EC 2.3.3.9). Catalysed by malate synthase: glcB (bll1474).
Step 6: (S)-Malate <=> Oxaloacetate. (S)-Malate + NAD+ <=> Oxaloacetate + NADH + H+ (R00342, EC 1.1.1.37). Catalysed by malate dehydrogenase: mdh (bll0456).

[Propanoyl-CoA metabolism, propanoyl-CoA => succinyl-CoA (module M00741, complete in this genome)]
Step 1: Propanoyl-CoA => (S)-Methylmalonyl-CoA. ATP + Propanoyl-CoA + HCO3- <=> ADP + Orthophosphate + (S)-Methylmalonyl-CoA (R01859, EC 6.4.1.3). Catalysed by propionyl-CoA carboxylase alpha subunit: pccA (bll5267); propionyl-CoA carboxylase beta subunit: bll5356.
Step 2: (S)-Methylmalonyl-CoA => (R)-Methylmalonyl-CoA. (R)-Methylmalonyl-CoA <=> (S)-Methylmalonyl-CoA (R02765, EC 5.1.99.1). Catalysed by methylmalonyl-CoA/ethylmalonyl-CoA epimerase: bll4901.
Step 3: (R)-Methylmalonyl-CoA <=> Succinyl-CoA (R00833, EC 5.4.99.2). Catalysed by methylmalonyl-CoA mutase: mutA (bll3054), mutA (bll3056).

[Photorespiration (module M00532, partly present)]
Step 1: D-Ribulose 1,5-bisphosphate => 2-Phosphoglycolate + 3-Phospho-D-glycerate. D-Ribulose 1,5-bisphosphate + Oxygen <=> 3-Phospho-D-glycerate + 2-Phosphoglycolate (R03140, EC 4.1.1.39). Catalysed by ribulose-bisphosphate carboxylase large chain: cbbL (blr2585); ribulose-bisphosphate carboxylase small chain: cbbS (blr2586).
Step 2: 2-Phosphoglycolate => Glycolate. 2-Phosphoglycolate + H2O <=> Glycolate + Orthophosphate (R01334, EC 3.1.3.18). Catalysed by phosphoglycolate phosphatase: gph (bll3754), bll0498, blr4704, blr5147.
Step 3: Glycolate + Oxygen <=> Glyoxylate + Hydrogen peroxide (R00475, EC 1.1.3.15). Catalysed by glycolate dehydrogenase FAD-linked subunit: glcD (bll7543); glycolate dehydrogenase FAD-binding subunit: glcE (bll7541); glycolate dehydrogenase iron-sulfur subunit: glcF (bll7540).
Step 4: Hydrogen peroxide => Oxygen. 2 Hydrogen peroxide <=> Oxygen + 2 H2O (R00009, EC 1.11.1.6). Catalysed by catalase: bll0292, blr6251.
Step 5: From the product of step 3: Glyoxylate + L-Glutamate => 2-Oxoglutarate + Glycine. Glycine + 2-Oxoglutarate <=> Glyoxylate + L-Glutamate (R00372, EC 2.6.1.44). Catalysed by alanine-glyoxylate transaminase / serine-glyoxylate transaminase / serine-pyruvate transaminase: bll6037, bll6039, blr0373.
  Alternative to step 5: Glyoxylate => Glycine. L-Alanine + Glyoxylate <=> Pyruvate + Glycine (R00369, EC 2.6.1.44). Catalysed by alanine-glyoxylate transaminase / serine-glyoxylate transaminase / serine-pyruvate transaminase: bll6037, bll6039, blr0373.
Step 6: Glycine => L-Serine. 5,10-Methylenetetrahydrofolate + Glycine + H2O <=> Tetrahydrofolate + L-Serine (R00945, EC 2.1.2.1). Catalysed by glycine hydroxymethyltransferase: glyA (bll5033), glyA (bll5912).
Step 7: L-Serine + Glyoxylate <=> Hydroxypyruvate + Glycine (R00588, EC 2.6.1.45). Catalysed by alanine-glyoxylate transaminase / serine-glyoxylate transaminase / serine-pyruvate transaminase: bll6037, bll6039, blr0373.
Step 8: Hydroxypyruvate => D-Glycerate. D-Glycerate + NAD+ <=> Hydroxypyruvate + NADH + H+ (R01388, EC 1.1.1.26, 1.1.1.81). Catalysed by glyoxylate reductase: bll0766; glyoxylate/hydroxypyruvate reductase: bll6710, blr7172. Alternatively: D-Glycerate + NADP+ <=> Hydroxypyruvate + NADPH + H+ (R01392, EC 1.1.1.79, 1.1.1.81). Catalysed by glyoxylate/hydroxypyruvate reductase: bll6710, blr7172.
Step 9: D-Glycerate => 3-Phospho-D-glycerate. Reaction R01514. No gene is listed for this step.
Step 10: From the product of step 7: Glycine => Ammonia. Glycine + Tetrahydrofolate + NAD+ <=> 5,10-Methylenetetrahydrofolate + Ammonia + CO2 + NADH + H+ (R01221, EC 1.4.1.27). Catalysed by glycine cleavage system P protein (glycine dehydrogenase): gcvP (blr5753); dihydrolipoyl dehydrogenase: lpdA (bll0449), bll4778, lpd (blr3722), lpdA (blr6334); glycine cleavage system T protein (aminomethyltransferase): gcvT (blr5751); glycine cleavage system H protein: gcvH (blr5752).

[Ethylmalonyl pathway (module M00373, partly present)]
Step 1: Acetyl-CoA => Acetoacetyl-CoA. 2 Acetyl-CoA <=> CoA + Acetoacetyl-CoA (R00238, EC 2.3.1.16, 2.3.1.9). Catalysed by acetyl-CoA C-acetyltransferase: bll7819, atoB (bll0226), bll7400, bll3949, phbA (blr3724), blr2427, bll2936, bll5335, bll6176, blr7806, blr1159, blr3924.
Step 2: Acetoacetyl-CoA => (R)-3-Hydroxybutanoyl-CoA. (R)-3-Hydroxybutanoyl-CoA + NADP+ <=> Acetoacetyl-CoA + NADPH + H+ (R01977, EC 1.1.1.36). Catalysed by acetoacetyl-CoA reductase: phbB (bll0225), phbB (blr3725).
Step 3: (R)-3-Hydroxybutanoyl-CoA => Crotonoyl-CoA. (R)-3-Hydroxybutanoyl-CoA <=> Crotonoyl-CoA + H2O (R03027, EC 4.2.1.55). Catalysed by 3-hydroxybutyryl-CoA dehydratase: blr3306.
Step 4: Crotonoyl-CoA => (2S)-Ethylmalonyl-CoA. Reaction R09291. No gene is listed for this step.
Step 5: (2S)-Ethylmalonyl-CoA <=> (2R)-Ethylmalonyl-CoA (R09979, EC 5.1.99.1). Catalysed by methylmalonyl-CoA/ethylmalonyl-CoA epimerase: bll4901.
Step 6: (2R)-Ethylmalonyl-CoA => (2S)-Methylsuccinyl-CoA. Reaction R09292. No gene is listed for this step.
Step 7: (2S)-Methylsuccinyl-CoA => 2-Methylfumaryl-CoA. Reaction R09293. No gene is listed for this step.
Step 8: 2-Methylfumaryl-CoA => L-erythro-3-Methylmalyl-CoA. Reaction R05076. No gene is listed for this step.
Step 9: L-erythro-3-Methylmalyl-CoA => Propanoyl-CoA + Glyoxylate. Reaction R00934. No gene is listed for this step.
Step 10: Glyoxylate <=> L-Malyl-CoA. Reaction R00473. No gene is listed for this step.
Step 11: L-Malyl-CoA => (S)-Malate. Reaction R10612. No gene is listed for this step.
Step 12: From the product of step 9: Propanoyl-CoA => (S)-Methylmalonyl-CoA. Reaction R01859 (pccA, bll5356), as in step 1 of module M00741.
Step 13: (S)-Methylmalonyl-CoA => (R)-Methylmalonyl-CoA. Reaction R02765 (bll4901), as in step 2 of module M00741.
Step 14: (R)-Methylmalonyl-CoA => Succinyl-CoA. Reaction R00833 (mutA), as in step 3 of module M00741.

[Further reactions]
  Glyoxylate => 2-Hydroxy-3-oxopropanoate. 2 Glyoxylate <=> 2-Hydroxy-3-oxopropanoate + CO2 (R00013, EC 4.1.1.47). Catalysed by tartronate-semialdehyde synthase: gcl (blr3166).
  Oxalate => Formate. Oxalate <=> Formate + CO2 (R00522, EC 4.1.1.2). Catalysed by oxalate decarboxylase: blr0281.
  Formate <=> CO2. Formate + NAD+ <=> H+ + CO2 + NADH (R00519, EC 1.17.1.9). Catalysed by formate dehydrogenase major subunit: blr2317, bll5478, fdhF (bll3136); formate dehydrogenase iron-sulfur subunit: bll5476, nuoF (bll3137); formate dehydrogenase subunit delta: bsl3134; formate dehydrogenase subunit gamma: bll5475, nuoE (bll3138); formate dehydrogenase beta subunit: blr2316.
  Oxalyl-CoA => Formyl-CoA. Oxalyl-CoA <=> Formyl-CoA + CO2 (R01908, EC 4.1.1.8). Catalysed by oxalyl-CoA decarboxylase: oxc (bll3157).
  Formyl-CoA => Oxalyl-CoA + Formate. Formyl-CoA + Oxalate <=> Formate + Oxalyl-CoA (R07290, EC 2.8.3.16). Catalysed by formyl-CoA transferase: bll3156.
  Glycolate <=> Glyoxylate. Glycolate + NADP+ <=> Glyoxylate + NADPH + H+ (R00465, EC 1.1.1.79). Catalysed by glyoxylate/hydroxypyruvate reductase: bll6710, blr7172.
  Glycolate => Glyoxylate. Glycolate + Acceptor <=> Glyoxylate + Reduced acceptor (R00476, EC 1.1.99.14). Catalysed by glycolate dehydrogenase FAD-linked subunit: glcD; glycolate dehydrogenase FAD-binding subunit: glcE; glycolate dehydrogenase iron-sulfur subunit: glcF.
  Glycolate <=> Glyoxylate. Glycolate + NAD+ <=> Glyoxylate + NADH + H+ (R00717, EC 1.1.1.26). Catalysed by glyoxylate reductase: bll0766.
  L-Glutamate => L-Glutamine. ATP + L-Glutamate + Ammonia <=> ADP + Orthophosphate + L-Glutamine (R00253, EC 6.3.1.2). Catalysed by glutamine synthetase: glnA (blr4949), glnII (blr4169), glnA (blr4835), bll1069, blr2084.
  Hydroxypyruvate <=> 2-Hydroxy-3-oxopropanoate (R01394, EC 5.3.1.22). Catalysed by hydroxypyruvate isomerase: hyi (blr3167).
  D-Glycerate <=> 2-Hydroxy-3-oxopropanoate. D-Glycerate + NAD+ <=> 2-Hydroxy-3-oxopropanoate + NADH + H+ (R01745, EC 1.1.1.60). Catalysed by 2-hydroxy-3-oxopropionate reductase: blr3168.
  D-Glycerate <=> 2-Hydroxy-3-oxopropanoate. D-Glycerate + NADP+ <=> 2-Hydroxy-3-oxopropanoate + NADPH + H+ (R01747, EC 1.1.1.60). Catalysed by 2-hydroxy-3-oxopropionate reductase: blr3168.
  D-Glycerate => 2-Phospho-D-glycerate. D-Glycerate + ATP <=> 2-Phospho-D-glycerate + ADP (R08572, EC 2.7.1.165). Catalysed by glycerate 2-kinase: blr7830.
  Acetate => Acetyl-CoA. ATP + Acetate + CoA <=> AMP + Diphosphate + Acetyl-CoA (R00235, EC 6.2.1.1). Catalysed by acetyl-CoA synthetase: bll7367, blr0573, blr3958.
  4-Hydroxy-2-oxoglutarate <=> Pyruvate + Glyoxylate (R00470, EC 4.1.3.42). Catalysed by 2-dehydro-3-deoxyphosphogluconate aldolase / (4S)-4-hydroxy-2-oxoglutarate aldolase: kdgA (blr3923).
  N-Formylderivatives => Formate. Formamide + H2O <=> Formate + Ammonia (R00524, EC 3.5.1.49). Catalysed by formamidase: blr0972, blr6144.
  N-Formylderivatives => Formate. 10-Formyltetrahydrofolate + H2O <=> Formate + Tetrahydrofolate (R00944, EC 3.5.1.10). Catalysed by formyltetrahydrofolate deformylase: purU (bll5955).
  meso-Tartaric acid <=> 2-Hydroxy-3-oxosuccinate. meso-Tartaric acid + NAD+ <=> 2-Hydroxy-3-oxosuccinate + NADH + H+ (R02545, EC 1.1.1.93). Catalysed by tartrate dehydrogenase/decarboxylase / D-malate dehydrogenase: blr6570, blr2916.
  (R,R)-Tartaric acid <=> 2-Hydroxy-3-oxosuccinate. (R,R)-Tartaric acid + NAD+ <=> 2-Hydroxy-3-oxosuccinate + NADH + H+ (R06180, EC 1.1.1.93). Catalysed by tartrate dehydrogenase/decarboxylase / D-malate dehydrogenase: blr6570, blr2916.

[Compounds on the reference map, across all species]
Oxygen; CO2; Ammonia; Pyruvate; Acetyl-CoA; L-Glutamate; 2-Oxoglutarate; Hydrogen peroxide; Acetate; Oxaloacetate; Glycine; Succinate; Glyoxylate; Formate; L-Glutamine; L-Serine; Succinyl-CoA; Propanoyl-CoA; Glycerone phosphate; Butanoyl-CoA; (S)-Malate; Citrate; Glycolate; Hydroxypyruvate; 3-Phospho-D-glycerate; Oxalate; D-Glycerate; Glycolaldehyde; Isocitrate; Oxalyl-CoA; Acetoacetyl-CoA; cis-Aconitate; meso-Tartaric acid; 2-Phospho-D-glycerate; (S)-Methylmalonyl-CoA; Formyl-CoA; Crotonoyl-CoA; Pentanoyl-CoA; (R,R)-Tartaric acid; Dihydroxyfumarate; 2-Phosphoglycolate; 4-Hydroxy-2-oxoglutarate; 2-Hydroxy-3-oxopropanoate; D-Ribulose 1,5-bisphosphate; (R)-Methylmalonyl-CoA; Ethylene glycol; Mesaconate; 3-Ethylmalate; 3-Oxalomalate; 3-Propylmalate; Formyl phosphate; 2-Hydroxy-3-oxoadipate; 2-Hydroxy-3-oxosuccinate; trans-2,3-Epoxysuccinate; (R)-3-Hydroxybutanoyl-CoA; L-threo-3-Methylaspartate; L-Malyl-CoA; L-erythro-3-Methylmalyl-CoA; 2-Methylfumaryl-CoA; N-Formylderivatives; (2S)-Ethylmalonyl-CoA; (2S)-Methylsuccinyl-CoA; (2R)-Ethylmalonyl-CoA; D-Ribulose 1-phosphate

[Modules complete in this genome]
  Glyoxylate cycle (M00012)
  Propanoyl-CoA metabolism, propanoyl-CoA => succinyl-CoA (M00741)
  Glycine cleavage system (M00621)

[Related pathways]
  Glycolysis / Gluconeogenesis; Citrate cycle (TCA cycle); Pentose phosphate pathway; Ascorbate and aldarate metabolism; Fatty acid degradation; Purine metabolism; Alanine, aspartate and glutamate metabolism; Glycine, serine and threonine metabolism; Pyruvate metabolism; Carbon fixation by Calvin cycle; Vitamin B6 metabolism; Nitrogen metabolism
